Organism: Marinitoga piezophila KA3, genome GCF_000255135.1 (Thermotogota); 8 of 12 orthologous groups of one pathway present.

- AtpA, FoF1-type ATP synthase, alpha subunit (COG0056; EC 7.1.2.2): MARPI_RS07835 (WP_014297054.1, 505 aa)
- AtpD, FoF1-type ATP synthase, beta subunit (COG0055; EC 7.1.2.2): MARPI_RS07845 (WP_014297056.1, 469 aa)
- AtpG, FoF1-type ATP synthase, gamma subunit (COG0224; EC 7.1.2.2): MARPI_RS07840 (WP_014297055.1, 278 aa)
- AtpH, FoF1-type ATP synthase, delta subunit (COG0712; EC 7.1.2.2): MARPI_RS07830 (WP_014297053.1, 184 aa)
- AtpC, FoF1-type ATP synthase, epsilon subunit (COG0355; EC 7.1.2.2): MARPI_RS07850 (WP_014297057.1, 131 aa)
- AtpB, FoF1-type ATP synthase, membrane subunit a (COG0356; EC 7.1.2.2): MARPI_RS07815 (WP_014297050.1, 274 aa)
- AtpF, FoF1-type ATP synthase, membrane subunit b or b' (COG0711; EC 7.1.2.2): MARPI_RS07825 (WP_014297052.1, 163 aa)
- AtpE, FoF1-type ATP synthase, membrane subunit c/Archaeal/vacuolar-type H+-ATPase, subunit K (COG0636; EC 7.1.2.2): MARPI_RS07820 (WP_014297051.1, 98 aa)
Not found in this genome: AtpI (COG3312), AtpZ (COG5336), Atp1 (COG5756), AtpR (COG5757)

Pathway or system: FoF1-type ATP synthase.
